Pathway: Fatty acid biosynthesis - Halohasta litchfieldiae
KEGG pathway hae00061
Organism: Halohasta litchfieldiae (Prokaryotes > Archaea > Methanobacteriota > Halohasta)
Projected from a reference pathway through KEGG orthologs, so not all of it need apply to this organism.
Only part of this genome's gene assignments is listed here.
Class: Metabolism > Lipid metabolism

[Reactions]
  Acetoacetyl-[acp] <=> (3R)-3-Hydroxybutanoyl-[acyl-carrier protein]. (3R)-3-Hydroxybutanoyl-[acyl-carrier protein] + NADP+ <=> Acetoacetyl-[acp] + NADPH + H+ (R04533, EC 1.1.1.100). Catalysed by 3-oxoacyl-[acyl-carrier protein] reductase: halTADL_0693, halTADL_0778.
  3-Oxohexanoyl-[acp] <=> (3R)-3-Hydroxyhexanoyl-[acyl-carrier protein]. (3R)-3-Hydroxyhexanoyl-[acyl-carrier protein] + NADP+ <=> 3-Oxohexanoyl-[acp] + NADPH + H+ (R04953, EC 1.1.1.100). Catalysed by 3-oxoacyl-[acyl-carrier protein] reductase: halTADL_0693, halTADL_0778.
  3-Oxooctanoyl-[acp] <=> (3R)-3-Hydroxyoctanoyl-[acyl-carrier protein]. (3R)-3-Hydroxyoctanoyl-[acyl-carrier protein] + NADP+ <=> 3-Oxooctanoyl-[acp] + NADPH + H+ (R04536, EC 1.1.1.100). Catalysed by 3-oxoacyl-[acyl-carrier protein] reductase: halTADL_0693, halTADL_0778.
  3-Oxodecanoyl-[acp] <=> (3R)-3-Hydroxydecanoyl-[acyl-carrier protein]. (3R)-3-Hydroxydecanoyl-[acyl-carrier protein] + NADP+ <=> 3-Oxodecanoyl-[acp] + NADPH (R04534, EC 1.1.1.100). Catalysed by 3-oxoacyl-[acyl-carrier protein] reductase: halTADL_0693, halTADL_0778.
  3-Oxododecanoyl-[acp] <=> (3R)-3-Hydroxydodecanoyl-[acyl-carrier protein]. (3R)-3-Hydroxydodecanoyl-[acyl-carrier protein] + NADP+ <=> 3-Oxododecanoyl-[acp] + NADPH + H+ (R04964, EC 1.1.1.100). Catalysed by 3-oxoacyl-[acyl-carrier protein] reductase: halTADL_0693, halTADL_0778.
  3-Oxotetradecanoyl-[acp] <=> (3R)-3-Hydroxytetradecanoyl-[acyl-carrier protein]. (3R)-3-Hydroxytetradecanoyl-[acyl-carrier protein] + NADP+ <=> 3-Oxotetradecanoyl-[acp] + NADPH + H+ (R04566, EC 1.1.1.100). Catalysed by 3-oxoacyl-[acyl-carrier protein] reductase: halTADL_0693, halTADL_0778.
  3-Oxohexadecanoyl-[acp] <=> (3R)-3-Hydroxypalmitoyl-[acyl-carrier protein]. (3R)-3-Hydroxypalmitoyl-[acyl-carrier protein] + NADP+ <=> 3-Oxohexadecanoyl-[acp] + NADPH + H+ (R04543, EC 1.1.1.100). Catalysed by 3-oxoacyl-[acyl-carrier protein] reductase: halTADL_0693, halTADL_0778.
  Acetyl-CoA <=> Malonyl-CoA. ATP + Acetyl-CoA + HCO3- <=> ADP + Orthophosphate + Malonyl-CoA (R00742, EC 6.4.1.2). Catalysed by acetyl-CoA/propionyl-CoA/long-chain acyl-CoA carboxylase, biotin carboxylase, biotin carboxyl carrier protein: halTADL_1629.
  Hexadecanoic acid => Palmitoyl-CoA. ATP + Hexadecanoic acid + CoA <=> AMP + Palmitoyl-CoA + Diphosphate (R01280, EC 6.2.1.3). Catalysed by long-chain-fatty-acid---CoA ligase: halTADL_3331.
  3-Oxoacyl-[acyl-carrier protein] <=> (3R)-3-Hydroxyacyl-[acyl-carrier protein]. (3R)-3-Hydroxyacyl-[acyl-carrier protein] + NADP+ <=> 3-Oxoacyl-[acyl-carrier protein] + NADPH + H+ (R02767, EC 1.1.1.100). Catalysed by 3-oxoacyl-[acyl-carrier protein] reductase: halTADL_0693, halTADL_0778.
  3-Oxostearoyl-[acp] <=> (3R)-3-Hydroxyoctadecanoyl-[acyl-carrier protein]. 3-Oxostearoyl-[acp] + NADPH + H+ <=> (3R)-3-Hydroxyoctadecanoyl-[acyl-carrier protein] + NADP+ (R07763, EC 1.1.1.100). Catalysed by 3-oxoacyl-[acyl-carrier protein] reductase: halTADL_0693, halTADL_0778.
  Long-chain fatty acid => Long-chain acyl-CoA. ATP + Long-chain fatty acid + CoA <=> AMP + Diphosphate + Long-chain acyl-CoA (R00390, EC 6.2.1.3). Catalysed by long-chain-fatty-acid---CoA ligase: halTADL_3331.

[Modules complete in this genome]
  beta-Oxidation, acyl-CoA synthesis (M00086)
